Cationic antimicrobial peptide (CAMP) resistance - Auritidibacter sp. NML130574
KEGG pathway aul01503
Organism: Auritidibacter sp. NML130574 (Prokaryotes > Bacteria > Actinomycetota > Auritidibacter)
Derived from the reference map by orthology, which does not show that the pathway is active here.
Only part of this genome's gene assignments is listed here.
Class: Human Diseases > Drug resistance: antimicrobial

[Genes]
  DCC27_009165: peptidylprolyl isomerase [K03767; EC 5.2.1.8]
